Valine, leucine and isoleucine biosynthesis - Ligilactobacillus salivarius CECT 5713
KEGG pathway lsi00290
Organism: Ligilactobacillus salivarius CECT 5713 (Prokaryotes > Bacteria > Bacilli > Ligilactobacillus)
Genes are placed on KEGG's reference pathway by orthology. The organism may not use every step.
Class: Metabolism > Amino acid metabolism

[Reactions]
* Pyruvate => (S)-2-Acetolactate. (S)-2-Acetolactate + CO2 <=> 2 Pyruvate (R00226, EC 2.2.1.6). Catalysed by acetolactate synthase I/II/III large subunit: HN6_00160.
* 3-Methyl-2-oxobutanoic acid => L-Valine. L-Valine + 2-Oxoglutarate <=> 3-Methyl-2-oxobutanoic acid + L-Glutamate (R01214, EC 2.6.1.42). Catalysed by branched-chain amino acid aminotransferase: ilvE (HN6_00051).
* 2-Oxobutanoate => (S)-2-Aceto-2-hydroxybutanoate. Pyruvate + 2-Oxobutanoate <=> (S)-2-Aceto-2-hydroxybutanoate + CO2 (R08648, EC 2.2.1.6). Catalysed by acetolactate synthase I/II/III large subunit: HN6_00160.
* (S)-3-Methyl-2-oxopentanoic acid => L-Isoleucine. L-Isoleucine + 2-Oxoglutarate <=> (S)-3-Methyl-2-oxopentanoic acid + L-Glutamate (R02199, EC 2.6.1.42). Catalysed by branched-chain amino acid aminotransferase: ilvE.
* L-Leucine <=> 4-Methyl-2-oxopentanoate. L-Leucine + 2-Oxoglutarate <=> 4-Methyl-2-oxopentanoate + L-Glutamate (R01090, EC 2.6.1.42). Catalysed by branched-chain amino acid aminotransferase: ilvE.
